Bacteriochlorophyll biosynthesis in Roseovarius litoreus

Class: Porphyrin-containing compound metabolism. Proteins placed by automatic annotation (unreviewed entries).

Member: magnesium chelatase (EC 6.6.1.1). Genes: SAMN05443432_103137 (A0A1M7E030)
  protoporphyrin IX + Mg(2+) + ATP + H2O = Mg-protoporphyrin IX + ADP + phosphate + 3 H(+) [RHEA:13961]
Member: chlorophyllide a reductase (EC 1.3.7.15). Genes: SAMN05443432_103150 (A0A1M7E101)
  bacteriochlorophyllide a + 2 oxidized [2Fe-2S]-[ferredoxin] + ADP + phosphate = 3-acetyl-3-devinylchlorophyllide a + 2 reduced [2Fe-2S]-[ferredoxin] + ATP + H2O + H(+) [RHEA:48944]
  3-deacetyl-3-(1-hydroxyethyl)bacteriochlorophyllide a + 2 oxidized [2Fe-2S]-[ferredoxin] + ADP + phosphate = 3-devinyl-3-(1-hydroxyethyl)chlorophyllide a + 2 reduced [2Fe-2S]-[ferredoxin] + ATP + H2O + H(+) [RHEA:48948]
  3-deacetyl-3-vinylbacteriochlorophyllide a + 2 oxidized [2Fe-2S]-[ferredoxin] + ADP + phosphate = chlorophyllide a + 2 reduced [2Fe-2S]-[ferredoxin] + ATP + H2O + H(+) [RHEA:37051]
Other members. Genes: SAMN05443432_103149 (A0A1M7E1A2)
